# Lj4g3v2881950 targets

Organism: Lotus japonicus
Source: PlantRegMap
Method: promoter scan with the factor's binding motif, no further support

Genes with the motif in their promoter (609):
Lj0g3v0036639 Lj4g3v3099180 Lj2g3v1729110 Lj0g3v0000239 Lj1g3v1525940 Lj6g3v1946580 Lj2g3v0635300 Lj4g3v0149180 Lj1g3v1786180 Lj0g3v0015029 Lj5g3v1999230 Lj0g3v0086269 Lj2g3v2146090 Lj0g3v0093219 Lj0g3v0154329 Lj3g3v1011180 Lj2g3v2689050 Lj0g3v0217259 Lj0g3v0104189 Lj0g3v0003039 Lj3g3v1665980 Lj4g3v1660970 Lj0g3v0226129 Lj5g3v0290670 Lj0g3v0066049
Lj2g3v2014170 Lj0g3v0144049 Lj0g3v0023179 Lj0g3v0209539 Lj1g3v4691530 Lj6g3v0898610 Lj4g3v0668010 Lj0g3v0155419 Lj1g3v2580730 Lj0g3v0031309 Lj3g3v0821260 Lj0g3v0012999 Lj5g3v0035330 Lj4g3v0210920 Lj0g3v0016159 Lj1g3v3892360 Lj6g3v0920760 Lj0g3v0017379 Lj3g3v1130050 Lj0g3v0022559 Lj0g3v0260129 Lj0g3v0086919 Lj0g3v0251609 Lj2g3v2256200 Lj0g3v0265569
Lj1g3v0841450 Lj0g3v0286859 Lj1g3v4059010 Lj2g3v0635120 Lj4g3v0631090 Lj1g3v4317620 Lj1g3v1091500 Lj1g3v0705450 Lj3g3v2693400 Lj6g3v1559270 Lj3g3v3363500 Lj1g3v2941930 Lj0g3v0178159 Lj0g3v0186419 Lj0g3v0008399 Lj6g3v0575010 Lj0g3v0279119 Lj0g3v0278369 Lj2g3v0766590 Lj0g3v0148529 Lj4g3v2828950 Lj3g3v0928240 Lj1g3v3458830 Lj1g3v2096020 Lj0g3v0197469
Lj1g3v0415440 Lj1g3v4669310 Lj1g3v1222420 Lj3g3v3337980 Lj3g3v0719850 Lj5g3v1516730 Lj2g3v0914760 Lj0g3v0036499 Lj2g3v0635410 Lj2g3v3223900 Lj0g3v0118319 Lj1g3v4694340 Lj4g3v2882050 Lj2g3v2002900 Lj3g3v2210310 Lj3g3v2315360 Lj2g3v1277480 Lj3g3v1933110 Lj2g3v1932940 Lj0g3v0096069 Lj0g3v0021869 Lj2g3v1468130 Lj4g3v1201920 Lj1g3v4669300 Lj0g3v0203759
Lj0g3v0124189 Lj0g3v0118309 Lj0g3v0021469 Lj0g3v0186209 Lj0g3v0083559 Lj1g3v4819930 Lj1g3v3975460 Lj6g3v0773830 Lj0g3v0140899 Lj1g3v1318060 Lj5g3v1598340 Lj0g3v0124219 Lj5g3v1131880 Lj0g3v0198509 Lj4g3v0484840 Lj4g3v1153100 Lj4g3v3099190 Lj2g3v2904750 Lj0g3v0149049 Lj0g3v0070449 Lj0g3v0189799 Lj0g3v0047239 Lj0g3v0192879 Lj0g3v0204749 Lj4g3v0214760
Lj2g3v3111020 Lj3g3v1407430 Lj5g3v1003480 Lj0g3v0017669 Lj0g3v0254539 Lj3g3v2040170 Lj3g3v3033140 Lj4g3v0336280 Lj0g3v0181899 Lj0g3v0195009 Lj2g3v1988930 Lj0g3v0153009 Lj0g3v0137579 Lj0g3v0189559 Lj0g3v0126049 Lj1g3v0605110 Lj2g3v1574250 Lj4g3v1388550 Lj0g3v0109799 Lj1g3v3610570 Lj5g3v2179790 Lj1g3v1915000 Lj3g3v3735560 Lj0g3v0190259 Lj3g3v1776520
Lj1g3v2627570 Lj3g3v1011070 Lj0g3v0031199 Lj0g3v0022279 Lj1g3v3740540 Lj4g3v0210880 Lj0g3v0023209 Lj5g3v0508210 Lj5g3v0876160 Lj1g3v3902730 Lj6g3v0920920 Lj0g3v0023229 Lj0g3v0208239 Lj4g3v1335250 Lj0g3v0072049 Lj0g3v0272429 Lj2g3v0360350 Lj1g3v0593130 Lj1g3v0591050 Lj1g3v3646420 Lj0g3v0282779 Lj0g3v0006989 Lj0g3v0148929 Lj0g3v0139049 Lj0g3v0153449
Lj4g3v3099200 Lj5g3v1575170 Lj4g3v0256550 Lj0g3v0183549 Lj3g3v2340910 Lj0g3v0162869 Lj2g3v0690160 Lj0g3v0036819 Lj1g3v2159720 Lj0g3v0229089 Lj4g3v0878870 Lj1g3v0841440 Lj3g3v2886930 Lj4g3v0244060 Lj4g3v0215500 Lj1g3v0415780 Lj6g3v0920370 Lj6g3v1918250 Lj0g3v0088799 Lj4g3v0210950 Lj3g3v0381630 Lj0g3v0176049 Lj0g3v0191459 Lj0g3v0122729 Lj4g3v0974400
Lj0g3v0283869 Lj0g3v0050019 Lj0g3v0188269 Lj5g3v0875450 Lj0g3v0015889 Lj5g3v1913950 Lj2g3v2610980 Lj4g3v0575500 Lj0g3v0023269 Lj6g3v1065670 Lj0g3v0148539 Lj5g3v2113460 Lj0g3v0284879 Lj5g3v1004230 Lj0g3v0165919 Lj6g3v1415950 Lj0g3v0058709 Lj3g3v2995890 Lj6g3v1093540 Lj4g3v3114000 Lj0g3v0014449 Lj1g3v1289030 Lj6g3v1008220 Lj1g3v0268610 Lj1g3v4931120
Lj4g3v1274970 Lj5g3v2028380 Lj0g3v0031269 Lj0g3v0242369 Lj0g3v0013049 Lj0g3v0238259 Lj0g3v0189779 Lj3g3v3188540 Lj2g3v0297100 Lj1g3v4931110 Lj5g3v0523200 Lj6g3v2274340 Lj4g3v1286080 Lj3g3v1993750 Lj0g3v0219609 Lj3g3v0950420 Lj3g3v1133710 Lj2g3v1451710 Lj5g3v0802970 Lj0g3v0235939 Lj0g3v0148259 Lj3g3v2516490 Lj0g3v0033049 Lj2g3v2843550 Lj4g3v1097050
Lj2g3v0878750 Lj4g3v0685420 Lj4g3v0631110 Lj2g3v2771230 Lj5g3v0670420 Lj6g3v1954000 Lj0g3v0016099 Lj6g3v0668960 Lj1g3v0606330 Lj0g3v0016179 Lj3g3v1011080 Lj4g3v1327490 Lj0g3v0057339 Lj2g3v1659310 Lj4g3v0244170 Lj1g3v3022350 Lj0g3v0036259 Lj4g3v1388950 Lj4g3v0210410 Lj2g3v2411350 Lj3g3v1295860 Lj2g3v0561220 Lj0g3v0184889 Lj0g3v0195119 Lj2g3v1985350
Lj0g3v0092069 Lj0g3v0140599 Lj6g3v1228360 Lj0g3v0123659 Lj1g3v4551130 Lj0g3v0145239 Lj0g3v0016089 Lj1g3v3040490 Lj3g3v0681770 Lj1g3v3023540 Lj1g3v4528660 Lj4g3v0472940 Lj1g3v3918090 Lj2g3v0635510 Lj3g3v2693440 Lj2g3v0635340 Lj2g3v0632640 Lj3g3v1113640 Lj5g3v1696740 Lj2g3v0561210 Lj1g3v4955290 Lj5g3v2266330 Lj0g3v0199209 Lj4g3v2214960 Lj0g3v0038259
Lj6g3v0574990 Lj4g3v1880910 Lj1g3v3975920 Lj1g3v4764270 Lj2g3v1069130 Lj6g3v0217240 Lj2g3v1659320 Lj4g3v0633270 Lj0g3v0121659 Lj3g3v1581450 Lj4g3v3114530 Lj4g3v1539380 Lj5g3v0529000 Lj0g3v0039309 Lj3g3v0928230 Lj5g3v1853430 Lj4g3v2743010 Lj1g3v3834200 Lj5g3v0308800 Lj0g3v0114529 Lj3g3v0044300 Lj2g3v1533010 Lj6g3v0433910 Lj1g3v2623730 Lj4g3v1333540
Lj3g3v2315510 Lj4g3v1476200 Lj4g3v1388940 Lj2g3v2925300 Lj2g3v0044980 Lj2g3v0621140 Lj4g3v1335430 Lj2g3v0824610 Lj0g3v0158159 Lj0g3v0143029 Lj1g3v4777360 Lj3g3v2888710 Lj0g3v0194659 Lj4g3v0462650 Lj0g3v0184329 Lj0g3v0259719 Lj4g3v0975580 Lj0g3v0160539 Lj1g3v2809560 Lj3g3v1631890 Lj2g3v0592870 Lj1g3v1383090 Lj1g3v0411430 Ljchlorog3v0000620 Lj2g3v1705400
Lj4g3v0462560 Lj2g3v1671010 Lj1g3v4447000 Lj3g3v2515380 Lj1g3v0264220 Lj3g3v1776510 Lj6g3v0143880 Lj1g3v0411440 Lj4g3v2296000 Lj1g3v0592080 Lj5g3v2258590 Lj0g3v0070969 Lj6g3v1954130 Lj5g3v1957010 Lj0g3v0109039 Lj0g3v0190909 Lj4g3v0486180 Lj0g3v0114659 Lj0g3v0091359 Lj0g3v0014229 Lj0g3v0242539 Lj2g3v1985360 Lj0g3v0002939 Lj1g3v4578790 Lj5g3v0296080
Lj6g3v0575020 Lj4g3v0423150 Lj1g3v3040480 Lj2g3v0621260 Lj0g3v0146359 Lj3g3v1295850 Lj6g3v0920270 Lj3g3v0427280 Lj0g3v0242379 Lj1g3v5034580 Lj0g3v0220869 Lj0g3v0013009 Lj5g3v1131890 Lj6g3v0575000 Lj4g3v1153110 Lj1g3v0948790 Lj1g3v3478250 Lj4g3v3116260 Lj0g3v0148009 Lj5g3v2244890 Lj1g3v0705120 Lj4g3v3114760 Lj4g3v1539390 Lj5g3v1176860 Lj0g3v0226029
Lj0g3v0085849 Lj0g3v0169619 Lj0g3v0278329 Lj0g3v0181549 Lj4g3v0770770 Lj1g3v0589850 Lj0g3v0155969 Lj1g3v4579420 Lj0g3v0018499 Lj4g3v1586960 Lj2g3v2904780 Lj0g3v0007839 Lj1g3v2627440 Lj1g3v1288020 Lj0g3v0195669 Lj4g3v1330480 Lj0g3v0005479 Lj2g3v1068320 Lj3g3v1113650 Lj0g3v0004959 Lj1g3v4693220 Lj2g3v0104970 Lj6g3v0920400 Lj3g3v1404090 Lj1g3v2584610
Lj5g3v2241090 Lj2g3v1980790 Lj0g3v0162109 Lj6g3v1693020 Lj1g3v4446750 Lj4g3v0215540 Lj1g3v4729270 Lj0g3v0180269 Lj3g3v2188130 Lj3g3v2739660 Lj4g3v0071070 Lj1g3v3891850 Lj5g3v1972340 Lj1g3v3381320 Lj0g3v0069149 Lj0g3v0066039 Lj1g3v2584640 Lj0g3v0261919 Lj0g3v0002739 Lj2g3v2904770 Lj2g3v2365870 Lj0g3v0262409 Lj0g3v0184709 Lj2g3v1467900 Lj1g3v2264950
Lj4g3v0485590 Lj0g3v0189809 Lj0g3v0287729 Lj2g3v0440410 Lj6g3v1358600 Lj1g3v0705340 Lj0g3v0089269 Lj0g3v0046349 Lj0g3v0239309 Lj2g3v1548420 Lj1g3v0705330 Lj2g3v1014260 Lj1g3v4303220 Lj6g3v1931490 Lj3g3v0669140 Lj5g3v2288950 Lj5g3v1999150 Lj0g3v0162779 Lj5g3v0324510 Lj3g3v0966520 Lj4g3v0644090 Lj0g3v0189849 Lj1g3v0775670 Lj2g3v2375950 Lj5g3v0868310
Lj4g3v1286200 Lj0g3v0083189 Lj5g3v2297800 Lj3g3v1953340 Lj4g3v1514840 Lj1g3v4763970 Lj3g3v1665830 Lj3g3v0965820 Lj3g3v1993730 Lj1g3v2035060 Lj3g3v0618150 Lj5g3v2241080 Lj0g3v0110309 Lj5g3v0706550 Lj4g3v2023900 Lj2g3v0136440 Lj4g3v0450390 Lj0g3v0285409 Lj0g3v0209679 Lj4g3v0484860 Lj0g3v0190569 Lj3g3v1642190 Lj5g3v1131950 Lj4g3v3056170 Lj0g3v0281259
Lj5g3v0931550 Lj1g3v4763980 Lj2g3v2061270 Lj2g3v1728770 Lj4g3v2973590 Lj3g3v1340570 Lj1g3v0488880 Lj0g3v0178039 Lj0g3v0151909 Lj4g3v1214950 Lj1g3v2835980 Lj2g3v3210780 Lj3g3v0014450 Lj0g3v0144609 Lj1g3v3641800 Lj1g3v4694330 Lj2g3v2878280 Lj3g3v2316660 Lj0g3v0149039 Lj0g3v0218689 Lj2g3v2082320 Lj2g3v3091740 Lj3g3v2704600 Lj0g3v0242349 Lj2g3v0090000
Lj0g3v0258559 Lj3g3v0755200 Lj0g3v0157299 Lj4g3v0462720 Lj2g3v1647720 Lj0g3v0229079 Lj0g3v0031249 Lj1g3v0415130 Lj0g3v0137369 Lj2g3v0438990 Lj4g3v2295730 Lj1g3v3137820.3 Lj1g3v3835820 Lj3g3v3119780 Lj0g3v0020749 Lj3g3v0826150 Lj0g3v0019459 Lj4g3v0215560 Lj1g3v0175750 Lj1g3v3182280 Lj1g3v2810570 Lj2g3v1849270 Lj2g3v0878740 Lj2g3v3007490 Lj0g3v0096269
Lj3g3v2174800 Lj1g3v3835830 Lj1g3v0984230 Lj6g3v0410500 Lj0g3v0143949 Lj4g3v3015250 Lj4g3v1089340 Lj3g3v1407460 Lj2g3v3319300 Lj1g3v2195320 Lj1g3v0411510 Lj3g3v3639010 Lj0g3v0035819 Lj0g3v0066839 Lj4g3v1335260 Lj2g3v0104960 Lj0g3v0018329 Lj2g3v0440420 Lj4g3v1560520 Lj2g3v0621160 Lj0g3v0225319 Lj1g3v0244470 Lj0g3v0037519 Lj0g3v0070879 Lj2g3v1647730
Lj5g3v0615280 Lj0g3v0091229 Lj3g3v2576180 Lj0g3v0181559 Lj5g3v1722640 Lj1g3v4484120 Lj0g3v0268119 Lj2g3v0636200 Lj3g3v2737480 Lj0g3v0063959 Lj3g3v1642080 Lj0g3v0040529 Lj0g3v0243829 Lj4g3v0340710 Lj4g3v1316080 Lj3g3v3119790 Lj5g3v0433740 Lj0g3v0229449 Lj5g3v0290680 Lj5g3v2112030 Lj1g3v0651940 Lj0g3v0233889 Lj0g3v0109579 Lj2g3v0010570 Lj1g3v3847040
Lj0g3v0158149 Lj2g3v2124590 Lj0g3v0089839 Lj0g3v0153389 Lj0g3v0012359 Lj6g3v0927380 Lj1g3v3847320 Lj1g3v5061300 Lj0g3v0063309
